Lipoprotein biosynthesis (signal peptide cleavage) in Terrilactibacillus tamarindi

Class: Protein modification. Proteins placed by automatic annotation (unreviewed entries).

Other members. Genes: lspA (GMB86_08410, A0A6N8CSJ7)
